One subsystem of AGORA2 Lactobacillus ingluviei str Autruche 4, a genome-scale metabolic model of Lactobacillus ingluviei str Autruche 4, version 2.01: 5 reactions and 3 genes.
Reactions are grouped by the subsystem they have in other AGORA2 strains.

1. a-galactosidase (stachyose), EC 3.2.1.22
   Water + Stachyose <-> D-Galactose + Raffinose  (cytoplasm)
   Genes: BN54_RS06205

2. Raffinose galactohydrolase, EC 3.2.1.22
   Water + Raffinose -> D-Galactose + Sucrose  (cytoplasm)
   Genes: BN54_RS06205

3. sucrose hydrolyzing enzyme, EC 3.2.1.26
   Water + Sucrose -> D-Fructose + D-glucose  (cytoplasm)
   Genes: BN54_RS05865

4. raffinose hydrolyzing enzyme, EC 3.2.1.26
   Water + Raffinose -> D-Fructose + Melibiose  (cytoplasm)
   Genes: BN54_RS02910

5. a-galactosidase (melibiose), EC 3.2.1.22
   Water + Melibiose -> D-Galactose + D-glucose  (cytoplasm)
   Genes: BN54_RS06205

Genes: BN54_RS06205, BN54_RS02910, BN54_RS05865

Subsystem: Plant polysaccharide degradation